Pathway: Steroid degradation - Planococcus faecalis
KEGG pathway pfae00984
Organism: Planococcus faecalis (Prokaryotes > Bacteria > Bacilli > Planococcus)
Genes are placed on KEGG's reference pathway by orthology. The organism may not use every step.
Class: Metabolism > Xenobiotics biodegradation and metabolism

## Reactions
- 3-[(3aS,4S,5R,7aS)-5-Hydroxy-7a-methyl-1-oxooctahydro-1H-inden-4-yl]-3-oxopropanoyl-CoA => Acetyl-CoA + (3aS,4S,5R,7aS)-5-Hydroxy-7a-methyl-1-oxooctahydro-1H-indene-4-carboxyl-CoA. 3-[(3aS,4S,5R,7aS)-5-Hydroxy-7a-methyl-1-oxooctahydro-1H-inden-4-yl]-3-oxopropanoyl-CoA + CoA <=> (3aS,4S,5R,7aS)-5-Hydroxy-7a-methyl-1-oxooctahydro-1H-indene-4-carboxyl-CoA + Acetyl-CoA (R13479, EC 2.3.1.16). Catalysed by acetyl-CoA acyltransferase: AJGP001_02365, AJGP001_05700.
- 9-Carboxy-6-methyl-3,7-dioxononanoyl-CoA => Acetyl-CoA + 7-Carboxy-4-methyl-5-oxoheptanoyl-CoA. 9-Carboxy-6-methyl-3,7-dioxononanoyl-CoA + CoA <=> 7-Carboxy-4-methyl-5-oxoheptanoyl-CoA + Acetyl-CoA (R13483, EC 2.3.1.16). Catalysed by acetyl-CoA acyltransferase: AJGP001_02365, AJGP001_05700.
- (25R)-3-Oxocholest-4-en-26-oyl-CoA <=> (25S)-3-Oxocholest-4-en-26-oyl-CoA (R13462, EC 5.1.99.4). Catalysed by alpha-methylacyl-CoA racemase: AJGP001_14850.
- 3,24-Dioxocholest-4-en-26-oyl-CoA => Propanoyl-CoA + 3-Oxochol-4-en-24-oyl-CoA. 3,24-Dioxocholest-4-en-26-oyl-CoA + CoA <=> 3-Oxochol-4-en-24-oyl-CoA + Propanoyl-CoA (R13467, EC 2.3.1.16). Catalysed by acetyl-CoA acyltransferase: AJGP001_02365, AJGP001_05700.
- 3,22-Dioxochol-4-en-24-oyl-CoA => Acetyl-CoA + 3-Oxopregnene-20-carboxyl-CoA. 3,22-Dioxochol-4-en-24-oyl-CoA + CoA <=> 3-Oxopregnene-20-carboxyl-CoA + Acetyl-CoA (R13471, EC 2.3.1.16). Catalysed by acetyl-CoA acyltransferase: AJGP001_02365, AJGP001_05700.
